# Protein modification > phosphorylation > protein kinase (TLK)

Organism: Asparagus officinalis
Source: MapMan bin assignment (PLAZA 5.0)

Genes assigned to this bin (1):
- evm.TU.AsparagusV1_01.3395.V1.1

Identifier: 18.4.20
Parent bin: Protein modification > phosphorylation
